A KEGG organism pathway
Organism: Tuwongella immobilis (Prokaryotes > Bacteria > Planctomycetota > Tuwongella)
Derived from the reference map by orthology, which does not show that the pathway is active here.
Only part of this genome's gene assignments is listed here.

## Reactions
* 2-Methoxy-6-all-trans-polyprenyl-1,4-benzoquinol => 5-Methoxy-2-methyl-3-(all-trans-polyprenyl)benzene-1,4-diol. S-Adenosyl-L-methionine + 2-Methoxy-6-all-trans-polyprenyl-1,4-benzoquinol <=> S-Adenosyl-L-homocysteine + 5-Methoxy-2-methyl-3-(all-trans-polyprenyl)benzene-1,4-diol (R09737, EC 2.1.1.201). Catalysed by demethylmenaquinone methyltransferase / 2-methoxy-6-polyprenyl-1,4-benzoquinol methylase: GMBLW1_47300.
* Demethylmenaquinol => Menaquinol. Demethylmenaquinol + S-Adenosyl-L-methionine <=> Menaquinol + S-Adenosyl-L-homocysteine (R09736, EC 2.1.1.163). Catalysed by demethylmenaquinone methyltransferase / 2-methoxy-6-polyprenyl-1,4-benzoquinol methylase: GMBLW1_47300.
* 4-Hydroxy-3-polyprenylbenzoate => 2-Polyprenylphenol. 2-Polyprenylphenol + CO2 <=> 4-Hydroxy-3-polyprenylbenzoate (R04985, EC 4.1.1.98). Catalysed by 4-hydroxy-3-polyprenylbenzoate decarboxylase: GMBLW1_00900.
* Chorismate => 3-[(1-Carboxyvinyl)oxy]benzoate. Chorismate <=> 3-[(1-Carboxyvinyl)oxy]benzoate + H2O (R10666, EC 4.2.1.151). Catalysed by chorismate dehydratase: GMBLW1_48060.
* Cyclic dehypoxanthine futalosine => 1,4-Dihydroxy-6-naphthoate. Cyclic dehypoxanthine futalosine <=> 1,4-Dihydroxy-6-naphthoate + Glycerone (R08589, EC 4.1.99.29). Catalysed by 5,8-dihydroxy-2-naphthoate synthase: GMBLW1_41040.
* 2-Polyprenyl-6-methoxy-1,4-benzoquinone + S-Adenosyl-L-methionine <=> 2-Polyprenyl-3-methyl-6-methoxy-1,4-benzoquinone + S-Adenosyl-L-homocysteine (R08774). Catalysed by demethylmenaquinone methyltransferase / 2-methoxy-6-polyprenyl-1,4-benzoquinol methylase: GMBLW1_47300.

Name of this pathway: Ubiquinone and other terpenoid-quinone biosynthesis - Tuwongella immobilis
KEGG pathway tim00130
Class: Metabolism > Metabolism of cofactors and vitamins

Ubiquinone (UQ), also called coenzyme Q, and plastoquinone (PQ) are electron carriers in oxidative phosphorylation and photosynthesis, respectively. The quinoid nucleus of ubiquinone is derived from the shikimate pathway; 4-hydroxybenzoate is directly formed from chorismate in bacteria, while it can be formed from either chorismate or tyrosine in yeast. The following biosynthesis of terpenoid moiety involves reactions of prenylation, decarboxylation, and three hydroxylations alternating with three methylations. The order of these reactions are somewhat different between bacteria and yeast. Phylloquinone (vitamin K1), menaquinone (vitamin K2), and tocopherol (vitamin E) are fat-soluble vitamins. Phylloquinone is a compound present in all photosynthetic plants serving as a cofactor for photosystem I-mediated electron transport. Menaquinone is an obligatory component of the electron-transfer pathway in bacteria.
